Lipoprotein biosynthesis (N-acyl transfer) in Pelagicoccus albus

Class: Protein modification. Proteins placed by automatic annotation (unreviewed entries).

Member: apolipoprotein N-acyltransferase (EC 2.3.1.269). Genes: lnt (H5P27_02255, A0A7X1B3A1)
  N-terminal S-1,2-diacyl-sn-glyceryl-L-cysteinyl-[lipoprotein] + a glycerophospholipid = N-acyl-S-1,2-diacyl-sn-glyceryl-L-cysteinyl-[lipoprotein] + a 2-acyl-sn-glycero-3-phospholipid + H(+) [RHEA:48228]
